Tyrosine metabolism - Owariibacterium komagatae
KEGG pathway oko00350
Organism: Owariibacterium komagatae (Prokaryotes > Bacteria > Clostridia > Owariibacterium)
Genes are placed on KEGG's reference pathway by orthology. The organism may not use every step.
Only part of this genome's gene assignments is listed here.
Class: Metabolism > Amino acid metabolism

Reactions
- L-Tyrosine <=> 3-(4-Hydroxyphenyl)pyruvate. L-Tyrosine + 2-Oxoglutarate <=> 3-(4-Hydroxyphenyl)pyruvate + L-Glutamate (R00734, EC 2.6.1.9). Catalysed by histidinol-phosphate aminotransferase: hisC (Ruko_32250).
- 3,4-Dihydroxyphenylethyleneglycol <=> 3,4-Dihydroxymandelaldehyde. 3,4-Dihydroxyphenylethyleneglycol + NAD+ <=> 3,4-Dihydroxymandelaldehyde + NADH + H+ (R04880, EC 1.1.1.1). Catalysed by acetaldehyde dehydrogenase / alcohol dehydrogenase: adhE (Ruko_17840).
